Glyoxylate metabolism and glycine degradation

Organism: Danio rerio
Source: Reactome R-DRE-389661; GO: carboxylic acid metabolic process (GO:0019752)

Inferred computationally, by protein orthology, from the curated human pathway; names of forms and residue numbers follow that pathway's proteins.

PMID: 15956068

Parent pathway: Amino acid and derivative metabolism
Child pathways:
- Glycine degradation

Steps, following the curated links (steps without a link are placed after those that make their inputs), forming a cycle whose starting point here is arbitrary:

1. PRODH2:FAD dimer dehydrogenates HPRO to 1-pyrroline-3-hydroxy-5-carboxylate
Reaction: quinone + HPRO → H+ + quinol + 1PYR-3OH-5COOH
Compartment: mitochondrial matrix
Enzyme or catalyst: PRODH2 dimer [mitochondrial inner membrane], proline dehydrogenase activity (EC 1.5.5.2)
Where:
  quinone = 1,4-benzoquinones
  HPRO = trans-4-hydroxy-L-proline zwitterion
  quinol = hydroquinones
  1PYR-3OH-5COOH = (3R,5S)-1-pyrroline-3-hydroxy-5-carboxylate
  PRODH2 dimer = complex of 2 PRODH2:FAD
  PRODH2:FAD = complex of FAD, PRODH2
PMID: 12865426, 13681368, 25697095, 6250440
Leads to: step 2

2. ALDH4A1 converts 1PYR-3OH-5COOH to 4-OH-L-glutamate
Reaction: NAD + 1PYR-3OH-5COOH + 2 H2O → H+ + NADH + 4OH-L-Glu
Compartment: mitochondrial matrix
Enzyme or catalyst: ALDH4A1 dimer, L-glutamate gamma-semialdehyde dehydrogenase (NAD+) activity (EC 1.2.1.88)
Where:
  4OH-L-Glu = erythro-4-hydroxy-L-glutamate(1-)
  ALDH4A1 dimer = complex of 2 aldh4a1
PMID: 13681370, 22516612, 500817
Leads to: step 3

3. PXLP-K279-GOT2 dimer transaminates 4-OH-L-glutamate to 4-hydroxy-2-oxoglutarate (HOG)
Reaction: 2OG + 4OH-L-Glu → L-Glu + HOG
Compartment: mitochondrial matrix
Enzyme or catalyst: GOT2 dimer, (4S)-4-hydroxy-L-glutamate:2-oxoglutarate transaminase activity (EC 2.6.1.23)
Where:
  2OG = 2-oxoglutarate(2-)
  L-Glu = L-glutamate(1-)
  HOG = D-4-hydroxy-2-oxoglutarate(2-)
  GOT2 dimer = complex of 2 got2b {N6-pyridoxal phosphate-L-lysine at 279}
PMID: 14170323, 13948827
Leads to: step 4

4. (4R)-4-hydroxy-2-oxoglutarate => glyoxylate + pyruvate
Reaction: HOG → glyoxylate + PYR
Compartment: mitochondrial matrix
Enzyme or catalyst: HOGA1 tetramer, (R,S)-4-hydroxy-2-oxoglutarate aldolase activity (EC 4.1.3.16)
Where:
  PYR = pyruvate
  HOGA1 tetramer = complex of 4 HOGA1
PMID: 21998747
Leads to: step 5

5. glyoxylate + L-alanine => glycine + pyruvate
Reaction: L-Ala + glyoxylate → Gly + PYR
Compartment: mitochondrial matrix
Enzyme or catalyst: AGXT2 tetramer, L-alanine:glyoxylate transaminase activity (EC 2.6.1.44)
Where:
  L-Ala = L-alanine zwitterion
  Gly = glycine zwitterion
  AGXT2 tetramer = complex of 4 PXLP-AGXT2
  PXLP-AGXT2: with N6-pyridoxal phosphate-L-lysine at 350
PMID: 2158891, 20018850
Leads on, in another pathway, to: PXLP-K754-GLDC dimer decarboxylates Gly (in Glycine degradation)

6. glycine + O2 => glyoxylate + H2O2 + NH4+
Reaction: O2 + Gly + H2O → glyoxylate + H2O2 + NH4+
Compartment: peroxisomal matrix
Enzyme or catalyst: DAO dimer, D-amino-acid oxidase activity (EC 1.4.3.3)
Where:
  DAO dimer = complex of 2 D-amino-acid oxidase:FAD complex
  D-amino-acid oxidase:FAD complex = complex of FAD(3-), DAO (dao.1)
PMID: 16616139, 17088322
Leads to: step 7, step 10, step 9
Leads on, in another pathway, to: 2 H2O2 => O2 + 2 H2O (in Detoxification of Reactive Oxygen Species)

7. glyoxylate + NADPH + H+ => glycolate + NADP+
Reaction: glyoxylate + H+ + NADPH → NADP+ + glycolate
Compartment: peroxisomal matrix
Enzyme or catalyst: grhpra, glyoxylate reductase (NADPH) activity (EC 1.1.1.79)
PMID: 10484776, 10524214
Leads to: step 8

8. glycolate + O2 => glyoxylate + H2O2
Reaction: O2 + glycolate → glyoxylate + H2O2
Compartment: peroxisomal matrix
Enzyme or catalyst: HAO1 tetramer, (S)-2-hydroxy-acid oxidase activity (EC 1.1.3.15)
Where:
  HAO1 tetramer = complex of 4 Hydroxyacid oxidase 1:Flavin mononucleotide complex
  Hydroxyacid oxidase 1:Flavin mononucleotide complex = complex of FMN, HAO1
PMID: 10978532, 17669354, 10777549, 18215067
Leads to: step 10, step 9
Leads on, in another pathway, to: 2 H2O2 => O2 + 2 H2O (in Detoxification of Reactive Oxygen Species)

9. glyoxylate + L-alanine => glycine + pyruvate
Reaction: glyoxylate + L-alanine → PYR + Gly
Compartment: peroxisomal matrix
Enzyme or catalyst: AGXT dimer, L-alanine:glyoxylate transaminase activity (EC 2.6.1.44)
Where:
  L-alanine = L-alanine zwitterion
  AGXT dimer = complex of 2 PXLP-AGXT (agxtb)
  PXLP-AGXT (agxtb): with N6-pyridoxal phosphate-L-lysine at 209
PMID: 15802217, 1703535, 2363689, 12899834, 3416563
Leads to: step 6

10. Conversion of glyoxylate to oxalate
Reaction: glyoxylate + O2 + H2O → H2O2 + OX
Compartment: peroxisomal matrix
Enzyme or catalyst: HAO1 tetramer, glyoxylate oxidase activity (EC 1.2.3.5)
Where:
  OX = oxalate(2-)
PMID: 10978532, 17669354, 10777549, 18215067
Leads on, in another pathway, to: 2 H2O2 => O2 + 2 H2O (in Detoxification of Reactive Oxygen Species)

11. DDO oxidizes D-Asp to OA
Reaction: O2 + D-Aspartate(-1) + H2O → H2O2 + OA + NH4+
Compartment: peroxisomal matrix
Enzyme or catalyst: DDO:FAD, D-aspartate oxidase activity (EC 1.4.3.1)
Where:
  D-Aspartate(-1) = D-aspartate(1-)
  OA = oxaloacetate(2-)
  DDO:FAD = complex of DDO, FAD(3-)
PMID: 1601857, 25747990, 9820813, 20603179, 9163533

12. GNMT tetramer transfers methyl group from AdoMet to Gly to form AdoHyc and SARC
Reaction: SAM + L-glycine → SARC + SAH + H+
Compartment: cytosol
Enzyme or catalyst: GNMT tetramer, glycine N-methyltransferase activity (EC 2.1.1.20)
Where:
  SAM = S-adenosyl-L-methionine zwitterion
  L-glycine = glycine zwitterion
  SARC = sarcosine zwitterion
  SAH = S-adenosyl-L-homocysteine zwitterion
  GNMT tetramer = complex of 4 GNMT
PMID: 15340920

Members (sub-pathways included) (18): agxt2, agxtb, aldh4a1, amt, dao.1, ddo, dldh, dlst, gcsha, gldc, gnmt, got2b, grhpra, hao1, hoga1, kgd4, ogdhb, prodh2